EMBL GEMs Massilia putida 6NM 7T: Lipopolysaccharide Biosynthesis / Recycling
Organism: Massilia putida 6NM 7T
44 reactions and 33 genes.
The model file names no subsystems; reactions are grouped by the subsystem or pathway that their identifiers have in BiGG, VMH, KEGG or MetaCyc, so a group may be only a fragment of its pathway.

1. 3-deoxy -D-manno-octulosonic -acid 8-phosphate synthase (KDOPS), EC 2.5.1.55
   D-Arabinose 5-phosphate + H2O + Phosphoenolpyruvate → 3-Deoxy-D-manno-octulosonate 8-phosphate + Phosphate  (cytosol)
   Genes: WP_075792760.1

2. 3-deoxy-manno-octulosonate-8-phosphatase (KDOPP), EC 3.1.3.45
   H2O + 3-Deoxy-D-manno-octulosonate 8-phosphate → 3-Deoxy-D-manno-2-octulosonate + Phosphate  (cytosol)
   Genes: WP_075796504.1

3. 3-deoxy-manno-octulosonate cytidylyltransferase (KDOCT2), EC 2.7.7.38
   CTP + 3-Deoxy-D-manno-2-octulosonate → CMP-3-deoxy-D-manno-octulosonate + Diphosphate  (cytosol)
   Genes: WP_075792947.1 or WP_075795280.1

4. 3-deoxy-D-manno-octulosonic acid transferase (MOAT), EC 2.4.99.12
   CMP-3-deoxy-D-manno-octulosonate + 2,3,2'3'-Tetrakis(beta-hydroxymyristoyl)-D-glucosaminyl-1,6-beta-D-glucosamine 1,4'-bisphosphate → CMP + H+ + KDO-lipid IV(A)  (cytosol)
   Genes: WP_075793264.1

5. 3-deoxy-D-manno-octulosonic acid transferase (MOAT2), EC 2.4.99.13
   CMP-3-deoxy-D-manno-octulosonate + KDO-lipid IV(A) → CMP + H+ + KDO(2)-lipid IV(A)  (cytosol)
   Genes: WP_075793264.1

6. Endotoxin Synthesis (lauroyl transferase) (EDTXS1), EC 2.3.1.241
   Dodecanoyl-ACP (n-C12:0ACP) + KDO(2)-lipid IV(A) → Acyl carrier protein + KDO(2)-lipid IV(A) with laurate  (cytosol)
   Genes: WP_075794147.1

7. UDP-N-acetylglucosamine acyltransferase (UAGAAT), EC 2.3.1.129
   (R)-3-Hydroxytetradecanoyl-[acyl-carrier protein] + UDP-N-acetyl-D-glucosamine ⇌ Acyl carrier protein + UDP-3-O-(3-hydroxytetradecanoyl)-N-acetylglucosamine  (cytosol)
   Genes: WP_075791928.1 or (WP_036168404.1 and WP_075791928.1)

8. UDP-3-O-acetylglucosamine deacetylase (UHGADA), EC 3.5.1.108
   H2O + UDP-3-O-(3-hydroxytetradecanoyl)-N-acetylglucosamine → Acetate + UDP-3-O-(3-hydroxytetradecanoyl)-D-glucosamine  (cytosol)
   Genes: WP_075794748.1

9. UDP-3-O-(3-hydroxymyristoyl)glucosamine acyltransferase (U23GAAT), EC 2.3.1.191
   (R)-3-Hydroxytetradecanoyl-[acyl-carrier protein] + UDP-3-O-(3-hydroxytetradecanoyl)-D-glucosamine → Acyl carrier protein + H+ + UDP-2,3-bis(3-hydroxytetradecanoyl)glucosamine  (cytosol)
   Genes: WP_075791930.1 or WP_075794557.1

10. Lipid A disaccaride synthase (LPADSS), EC 2.4.1.182
   2,3-Bis(3-hydroxytetradecanoyl)-beta-D-glucosaminyl 1-phosphate + UDP-2,3-bis(3-hydroxytetradecanoyl)glucosamine → H+ + Lipid A Disaccharide + UDP  (cytosol)
   Genes: WP_075791927.1

11. Tetraacyldisaccharide 4'kinase (TDSK), EC 2.7.1.130
   ATP + Lipid A Disaccharide → ADP + H+ + 2,3,2'3'-Tetrakis(beta-hydroxymyristoyl)-D-glucosaminyl-1,6-beta-D-glucosamine 1,4'-bisphosphate  (cytosol)
   Genes: WP_075795278.1

12. UDP-sugar hydrolase (USHD), EC 3.6.1.54
   H2O + UDP-2,3-bis(3-hydroxytetradecanoyl)glucosamine → 2 H+ + 2,3-Bis(3-hydroxytetradecanoyl)-beta-D-glucosaminyl 1-phosphate + UMP  (cytosol)
   Genes: WP_075795653.1

13. Endotoxin Synthesis (myristoyl transferase) (EDTXS2), EC 2.3.1.243
   KDO(2)-lipid IV(A) with laurate + Myristoyl-ACP (n-C14:0ACP) → Acyl carrier protein + KDO(2)-lipid (A)  (cytosol)

14. Heptosyltransferase I (LPS core synthesis) (HEPT1), EC 2.4
   ADP-L-glycero-D-manno-heptose + KDO(2)-lipid (A) → ADP + H+ + Heptosyl-kdo2-lipidA  (cytosol)
   Genes: WP_075793265.1

15. Heptosyltransferase II (LPS core synthesis) (HEPT2), EC 2
   ADP-L-glycero-D-manno-heptose + Heptosyl-kdo2-lipidA → ADP + H+ + Heptosyl-heptosyl-kdo2-lipidA  (cytosol)
   Genes: WP_075792611.1 or WP_083685077.1

16. Glucosyltransferase (LPS core synthesis) (glucosyl-(1->4Hep1)-heptosyl-(1->3)-heptosyl-(1->5)-kdo2-lipidA) (GLCTR4)
   Heptosyl-heptosyl-kdo2-lipidA + UDPglucose → H+ + UDP + Glucosyl-heptosyl-heptosyl-kdo2-lipidA  (cytosol)

17. Heptosyltransferase (LPS core synthesis) (heptosyl-(1->3Hep2)-glucosyl-(1->4Hep1)-heptosyl-(1->3)-heptosyl-(1->5)-kdo2-lipidA) (HEPT5)
   ADP-L-glycero-D-manno-heptose + Glucosyl-heptosyl-heptosyl-kdo2-lipidA → ADP + H+ + Heptosyl-glucosyl-heptosyl-heptosyl-kdo2-lipidA  (cytosol)

18. Geobacter metallireucens modelified lipid A transport via ABC system (periplasm) (GM1LIPAabcpp)
   ATP [cytosol] + H2O [cytosol] + Heptosyl-glucosyl-heptosyl-heptosyl-kdo2-lipidA [cytosol] → ADP [cytosol] + H+ [cytosol] + Phosphate [cytosol] + Heptosyl-glucosyl-heptosyl-heptosyl-kdo2-lipidA [periplasm]
   Genes: WP_083684983.1

19. 4-amino-4-deoxy-L-arabinotransferase (LPS lipid A modification, periplasmic face of membrane)) (LA4NTGM1pp)
   Undecaprenyl phosphate-4-amino-4-deoxy-L-arabinose + Heptosyl-glucosyl-heptosyl-heptosyl-kdo2-lipidA → Undecaprenyl phosphate + 4-Amino-4-deoxy-L-arabinose modified core oligosaccharide lipid A (G. metallireducens, variant 1)  (periplasm)
   Genes: WP_075792666.1

20. G. metallireducens core lipid A transport via ABC system (periplasm to extracellular) (GM1LIPAabctex)
   ATP [cytosol] + H2O [cytosol] + 4-Amino-4-deoxy-L-arabinose modified core oligosaccharide lipid A (G. metallireducens, variant 1) [periplasm] → ADP [cytosol] + H+ [cytosol] + Phosphate [cytosol] + 4-Amino-4-deoxy-L-arabinose modified core oligosaccharide lipid A (G. metallireducens, variant 1) [extracellular space]

21. Undecaprenyl phosphate transport (cytoplasm to periplasm) (UDCPPtppi)
   Undecaprenyl phosphate [periplasm] → Undecaprenyl phosphate [cytosol]

22. Galactosyltransferase LPS O antigen biosynthesis (OGLT)
   Undecaprenyl phosphate + UDPgalactose → UMP + Undecaprenyl-diphosphate-galactose  (cytosol)

23. Rhamnosyl transferase LPS O antigen biosynthesis (ORLT)
   DTDP-L-rhamnose + Undecaprenyl-diphosphate-galactose → DTDP + H+ + Undecaprenyl-diphosphate-galactose-rhamnose  (cytosol)

24. Mannosyl transferase LPS O antigen biosynthesis (OMLT)
   GDP-D-mannose + Undecaprenyl-diphosphate-galactose-rhamnose → GDP + H+ + Undecaprenyl-diphosphate-galactose-rhamnose-mannose  (cytosol)

25. Abequosyl transferase LPS O antigen biosynthesis (OALT)
   Undecaprenyl-diphosphate-galactose-rhamnose-mannose + CDP-abequose → CDP + H+ + Undecaprenyl diphosphate galactose-rhamnose-mannose-abequose  (cytosol)

26. Undecaprenyl phosphate-L-Ara4FN transferase (UPLA4FNT)
   Undecaprenyl phosphate + Uridine 5''-diphospho-{beta}-4-deoxy-4-formamido-L-arabinose → Undecaprenyl phosphate-4-amino-4-formyl-L-arabinose + UDP  (cytosol)
   Genes: WP_075792771.1 or WP_075795977.1 or WP_075796332.1

27. Undecaprenyl phosphate-L-Ara4FN formylase (UPLA4FNF)
   H2O + Undecaprenyl phosphate-4-amino-4-formyl-L-arabinose → Formate + Undecaprenyl phosphate-4-amino-4-deoxy-L-arabinose  (cytosol)
   Genes: WP_083685703.1

28. Transport (cytoplasm to periplasm) (ULA4Ntppi)
   Undecaprenyl phosphate-4-amino-4-deoxy-L-arabinose [cytosol] → Undecaprenyl phosphate-4-amino-4-deoxy-L-arabinose [periplasm]

29. Lipid A transport via ABC system (periplasm) (LIPAabcpp)
   ATP [cytosol] + H2O [cytosol] + KDO(2)-lipid (A) [cytosol] → ADP [cytosol] + H+ [cytosol] + Phosphate [cytosol] + KDO(2)-lipid (A) [periplasm]
   Genes: WP_075793165.1 or WP_083684983.1

30. Phosphoethanolamine transferase (c-C16:1) (PETNT161pp)
   KDO(2)-lipid (A) + Phosphatidylethanolamine (dihexadec-9enoyl, n-C16:1) → 1,2-Diacyl-sn-glycerol (dihexadec-9-enoyl, n-C16:1) + Phosphoethanolamine KDO(2)-lipid (A)  (periplasm)
   Genes: WP_075794226.1

31. Phosphoethanolamine lipid A transport via vector (periplasm to extracellular) (ENLIPAtex)
   Phosphoethanolamine KDO(2)-lipid (A) [periplasm] → Phosphoethanolamine KDO(2)-lipid (A) [extracellular space]

32. Phosphoethanolamine transferase (c-C16:1) (PETNT181pp)
   KDO(2)-lipid (A) + Phosphatidylethanolamine (dioctadec-11-enoyl, n-C18:1) → 1,2-Diacyl-sn-glycerol (dioctadec-11-enoyl, n-C18:1) + Phosphoethanolamine KDO(2)-lipid (A)  (periplasm)
   Genes: WP_075794226.1

33. Endotoxin Synthesis (palmitoleoyl ACP) (EDTXS3)
   Cis-hexadec-9-enoyl-[acyl-carrier protein] (n-C16:1) + KDO(2)-lipid IV(A) → Acyl carrier protein + KDO(2)-lipid IV(A) with palmitoleoyl  (cytosol)
   Genes: WP_075794147.1

34. Endotoxin Synthesis (myristoyl transferase) (EDTXS4)
   KDO(2)-lipid IV(A) with palmitoleoyl + Myristoyl-ACP (n-C14:0ACP) → Acyl carrier protein + Cold adapted KDO(2)-lipid (A)  (cytosol)

35. Lipid (cold) A transport via ABC system (periplasm) (LIPACabcpp)
   ATP [cytosol] + H2O [cytosol] + Cold adapted KDO(2)-lipid (A) [cytosol] → ADP [cytosol] + H+ [cytosol] + Phosphate [cytosol] + Cold adapted KDO(2)-lipid (A) [periplasm]
   Genes: WP_075793165.1

36. Cold lipid A transport via vector (periplasm to extracellular) (CLIPAtex)
   Cold adapted KDO(2)-lipid (A) [periplasm] → Cold adapted KDO(2)-lipid (A) [extracellular space]

37. Sedoheptulose 7-phosphate isomerase (S7PI), EC 5.3.1.28
   Sedoheptulose 7-phosphate → D-Glycero-D-manno-heptose 7-phosphate  (cytosol)
   Genes: WP_052233736.1 or WP_075793852.1

38. D-glycero-D-manno-heptose 7-phosphate kinase (GMHEPK)
   ATP + D-Glycero-D-manno-heptose 7-phosphate → ADP + D-Glycero-D-manno-heptose 1,7-bisphosphate + H+  (cytosol)
   Genes: WP_075795251.1

39. D-glycero-D-manno-heptose 1,7-bisphosphate phosphatase (GMHEPPA)
   D-Glycero-D-manno-heptose 1,7-bisphosphate + H2O → D-Glycero-D-manno-heptose 1-phosphate + Phosphate  (cytosol)
   Genes: WP_075792610.1

40. D-glycero-D-manno-hepose 1-phosphate adenyltransferase (GMHEPAT), EC 2.7.7.70
   ATP + D-Glycero-D-manno-heptose 1-phosphate + H+ → ADP-D-glycero-D-manno-heptose + Diphosphate  (cytosol)
   Genes: WP_075795251.1

41. ADP-D-glycero-D-manno-heptose epimerase (AGMHE), EC 5.1.3.20
   ADP-D-glycero-D-manno-heptose → ADP-L-glycero-D-manno-heptose  (cytosol)
   Genes: WP_075791169.1

42. UDP-glucuronate C-4'' decarboxylase (UDPGDC), EC 1.1.1.305
   NAD+ + UDP-D-glucuronate → CO2 + NADH + UDP-4-keto-pyranose  (cytosol)
   Genes: WP_075794034.1

43. UDP-4''-ketopentose:UDP-4-amino-4-deoxy-L-arabinose aminotransferase (UDPKAAT), EC 2.6.1.87
   L-Glutamate + UDP-4-keto-pyranose ⇌ 2-Oxoglutarate + Uridine 5''-diphospho-{beta}-4-deoxy-4-amino-L-arabinose  (cytosol)
   Genes: WP_075795610.1

44. UDP-L-Ara4N formyltransferase (ULA4NFT), EC 2.1.2.13
   10-Formyltetrahydrofolate + Uridine 5''-diphospho-{beta}-4-deoxy-4-amino-L-arabinose → H+ + 5,6,7,8-Tetrahydrofolate + Uridine 5''-diphospho-{beta}-4-deoxy-4-formamido-L-arabinose  (cytosol)
   Genes: WP_075792669.1

Genes: WP_075791169.1, WP_075794147.1, WP_083684983.1, WP_075795251.1, WP_075792610.1, WP_075793265.1, WP_075792611.1, WP_083685077.1, WP_075792947.1, WP_075795280.1, WP_075796504.1, WP_075792760.1, WP_075792666.1, WP_075793165.1, WP_075791927.1, WP_075793264.1, WP_075794226.1, WP_052233736.1, WP_075793852.1, WP_075795278.1, WP_075791930.1, WP_075794557.1, WP_075791928.1, WP_036168404.1, WP_075794034.1, WP_075795610.1, WP_075794748.1, WP_075792669.1, WP_083685703.1, WP_075792771.1, WP_075795977.1, WP_075796332.1, WP_075795653.1